# Caskin1
Organism: Rattus norvegicus (translated from human by orthology)
Identifier: Q8VHK2
Protein name: Caskin-1

Regulation collected from pathway and interaction resources:
- Phosphorylation at Tyr296 by Ephb1 [PhosphoSite, REACH, RLIMS-P, SIGNOR, Sparser; PMID 23181695]
- Phosphorylation at Tyr336 by Ephb1 [PhosphoSite, RLIMS-P, SIGNOR; PMID 23181695]